Organism: Limimaricola pyoseonensis. Proteins placed by automatic annotation (unreviewed entries).

Sub-pathway: L-homocysteine from S-adenosyl-L-homocysteine
Step 1 of 1: adenosylhomocysteinase (EC 3.13.2.1). Genes: ahcY (SAMN04488567_2189, A0A1G7EJA8)
  S-adenosyl-L-homocysteine + H2O = L-homocysteine + adenosine [RHEA:21708]

Pathway: L-homocysteine biosynthesis (amino-acid biosynthesis) in Limimaricola pyoseonensis.
